Organism: Limnoglobus roseus PX52, genome GCF_008254045.1 (Planctomycetota); 21 of 26 orthologous groups of one pathway present.

- AlaS, Alanyl-tRNA synthetase (COG0013; EC 6.1.1.7): PX52LOC_RS21080 (WP_149111947.1, 894 aa)
  tRNA(Ala) + L-alanine + ATP = L-alanyl-tRNA(Ala) + AMP + diphosphate
- ArgS, Arginyl-tRNA synthetase (COG0018; EC 6.1.1.19): PX52LOC_RS29335 (WP_168219278.1, 601 aa)
  tRNA(Arg) + L-arginine + ATP = L-arginyl-tRNA(Arg) + AMP + diphosphate
- AspS, Aspartyl-tRNA synthetase (COG0173; EC 6.1.1.12): PX52LOC_RS25300 (WP_149112696.1, 624 aa)
  tRNA(Asp) + L-aspartate + ATP = L-aspartyl-tRNA(Asp) + AMP + diphosphate
- CysS, Cysteinyl-tRNA synthetase (COG0215; EC 6.1.1.16): PX52LOC_RS10780 (WP_149110102.1, 517 aa)
  tRNA(Cys) + L-cysteine + ATP = L-cysteinyl-tRNA(Cys) + AMP + diphosphate
- GatA, Asp-tRNAAsn/Glu-tRNAGln amidotransferase A subunit or related amidase (COG0154; EC 6.3.5.7): PX52LOC_RS08585 (WP_149109707.1, 486 aa), PX52LOC_RS09590 (WP_149109889.1, 545 aa), PX52LOC_RS32090 (WP_149113907.1, 437 aa)
  L-glutamyl-tRNA(Gln) + L-glutamine + ATP + H2O = L-glutaminyl-tRNA(Gln) + L-glutamate + ADP + phosphate + H(+)
- GatB, Asp-tRNAAsn/Glu-tRNAGln amidotransferase B subunit (COG0064): PX52LOC_RS35945 (WP_149114607.1, 502 aa)
- GatC, Asp-tRNAAsn/Glu-tRNAGln amidotransferase C subunit (COG0721): PX52LOC_RS08570 (WP_149109704.1, 102 aa)
- GRS1, Glycyl-tRNA synthetase (COG0423; EC 6.1.1.14): PX52LOC_RS25375 (WP_149112710.1, 590 aa)
  tRNA(Gly) + glycine + ATP = glycyl-tRNA(Gly) + AMP + diphosphate
- HisS, Histidyl-tRNA synthetase (COG0124; EC 6.1.1.21): PX52LOC_RS29210 (WP_149113395.1, 449 aa)
  tRNA(His) + L-histidine + ATP = L-histidyl-tRNA(His) + AMP + diphosphate + H(+)
- IleS, Isoleucyl-tRNA synthetase (COG0060; EC 6.1.1.5): PX52LOC_RS04140 (WP_149108902.1, 1165 aa)
  tRNA(Ile) + L-isoleucine + ATP = L-isoleucyl-tRNA(Ile) + AMP + diphosphate
- LeuS, Leucyl-tRNA synthetase (COG0495; EC 6.1.1.4): PX52LOC_RS11165 (WP_149110175.1, 938 aa)
  tRNA(Leu) + L-leucine + ATP = L-leucyl-tRNA(Leu) + AMP + diphosphate
- LysU, Lysyl-tRNA synthetase (class II) (COG1190; EC 6.1.1.6): PX52LOC_RS17100 (WP_149111244.1, 520 aa)
  tRNA(Lys) + L-lysine + ATP = L-lysyl-tRNA(Lys) + AMP + diphosphate
- MetG, Methionyl-tRNA synthetase (COG0143; EC 6.1.1.10): PX52LOC_RS19195 (WP_149111609.1, 528 aa)
  tRNA(Met) + L-methionine + ATP = L-methionyl-tRNA(Met) + AMP + diphosphate
- PheS, Phenylalanyl-tRNA synthetase alpha subunit (COG0016; EC 6.1.1.20): PX52LOC_RS08980 (WP_149109777.1, 344 aa)
  tRNA(Phe) + L-phenylalanine + ATP = L-phenylalanyl-tRNA(Phe) + AMP + diphosphate + H(+)
- PheT, Phenylalanyl-tRNA synthetase beta subunit (COG0072; EC 6.1.1.20): PX52LOC_RS05720 (WP_149109188.1, 841 aa)
  tRNA(Phe) + L-phenylalanine + ATP = L-phenylalanyl-tRNA(Phe) + AMP + diphosphate + H(+)
- ProS, Prolyl-tRNA synthetase (COG0442; EC 6.1.1.15): PX52LOC_RS13945 (WP_149110674.1, 502 aa)
  tRNA(Pro) + L-proline + ATP = L-prolyl-tRNA(Pro) + AMP + diphosphate
- SerS, Seryl-tRNA synthetase (COG0172; EC 6.1.1.11): PX52LOC_RS03720 (WP_149108822.1, 429 aa)
  (1) tRNA(Ser) + L-serine + ATP = L-seryl-tRNA(Ser) + AMP + diphosphate + H(+). (2) tRNA(Sec) + L-serine + ATP = L-seryl-tRNA(Sec) + AMP + diphosphate + H(+)
- TrpS, Tryptophanyl-tRNA synthetase (COG0180; EC 6.1.1.2): PX52LOC_RS08045 (WP_149109608.1, 255 aa), PX52LOC_RS26955 (WP_149113000.1, 361 aa)
  tRNA(Trp) + L-tryptophan + ATP = L-tryptophyl-tRNA(Trp) + AMP + diphosphate + H(+)
- TyrS, Tyrosyl-tRNA synthetase (COG0162; EC 6.1.1.1): PX52LOC_RS25200 (WP_149112679.1, 407 aa)
  tRNA(Tyr) + L-tyrosine + ATP = L-tyrosyl-tRNA(Tyr) + AMP + diphosphate + H(+)
- ThrS, Threonyl-tRNA synthetase (COG0441; EC 6.1.1.3): PX52LOC_RS38635 (WP_149115083.1, 749 aa)
  tRNA(Thr) + L-threonine + ATP = L-threonyl-tRNA(Thr) + AMP + diphosphate + H(+)
- ValS, Valyl-tRNA synthetase (COG0525; EC 6.1.1.9): PX52LOC_RS43445 (WP_149112659.1, 999 aa)
  tRNA(Val) + L-valine + ATP = L-valyl-tRNA(Val) + AMP + diphosphate
Not found in this genome: AsnS (COG0017), GlyS (COG0751), GlyQ (COG0752), LysS (COG1384), SepRS (COG2024)

Pathway or system: Aminoacyl-tRNA synthetases.
